# Thiamine metabolism - Prevotella heparinolytica
KEGG pathway bhf00730
Organism: Prevotella heparinolytica (Prokaryotes > Bacteria > Bacteroidota > Bacteroides)
The steps and any description are KEGG's general ones. This genome's genes are matched to them by orthology.
Class: Metabolism > Metabolism of cofactors and vitamins

Thiamine biosynthesis, prokaryotes, AIR (+ DXP/tyrosine) => TMP/TPP (module M00127, partly present):
Step 1: Sulfur-carrier protein => Adenylyl-[sulfur-carrier protein]. Reaction R07459. No gene is listed for this step.
Step 2: Adenylyl-[sulfur-carrier protein] => Thiocarboxy-[sulfur-carrier protein]. Reaction R07461. No gene is listed for this step.
Step 3: New starting compound: L-Tyrosine => Iminoglycine. L-Tyrosine + S-Adenosyl-L-methionine + Reduced acceptor <=> Iminoglycine + 4-Cresol + 5'-Deoxyadenosine + L-Methionine + Acceptor (R10246, EC 4.1.99.19). Catalysed by 2-iminoacetate synthase: hydG (C3V43_03940), thiH (C3V43_03055).
Step 4: 1-Deoxy-D-xylulose 5-phosphate + Iminoglycine + Thiocarboxy-[sulfur-carrier protein] => 2-[(2R,5Z)-2-Carboxy-4-methylthiazol-5(2H)-ylidene]ethyl phosphate. 1-Deoxy-D-xylulose 5-phosphate + Iminoglycine + Thiocarboxy-[sulfur-carrier protein] <=> 2-[(2R,5Z)-2-Carboxy-4-methylthiazol-5(2H)-ylidene]ethyl phosphate + Sulfur-carrier protein + 2 H2O (R10247, EC 2.8.1.10). Catalysed by thiazole synthase: C3V43_03065.
Step 5: 2-[(2R,5Z)-2-Carboxy-4-methylthiazol-5(2H)-ylidene]ethyl phosphate => 2-(2-Carboxy-4-methylthiazol-5-yl)ethyl phosphate. Reaction R09977. No gene is listed for this step.
Step 6: New starting compound: Aminoimidazole ribotide => 4-Amino-2-methyl-5-(phosphooxymethyl)pyrimidine. Aminoimidazole ribotide + S-Adenosyl-L-methionine <=> 4-Amino-2-methyl-5-(phosphooxymethyl)pyrimidine + 5'-Deoxyadenosine + L-Methionine + Formate + CO (R03472, EC 4.1.99.17). Catalysed by phosphomethylpyrimidine synthase: C3V43_03060.
Step 7: 4-Amino-2-methyl-5-(phosphooxymethyl)pyrimidine => 4-Amino-5-hydroxymethyl-2-methylpyrimidine diphosphate. ATP + 4-Amino-2-methyl-5-(phosphooxymethyl)pyrimidine <=> ADP + 4-Amino-5-hydroxymethyl-2-methylpyrimidine diphosphate (R04509, EC 2.7.4.7). Catalysed by hydroxymethylpyrimidine/phosphomethylpyrimidine kinase: thiD (C3V43_03040).
Step 8: 4-Amino-5-hydroxymethyl-2-methylpyrimidine diphosphate + 2-(2-Carboxy-4-methylthiazol-5-yl)ethyl phosphate => Thiamin monophosphate. 4-Amino-5-hydroxymethyl-2-methylpyrimidine diphosphate + 2-(2-Carboxy-4-methylthiazol-5-yl)ethyl phosphate <=> Thiamin monophosphate + Diphosphate + CO2 (R10712, EC 2.5.1.3). Catalysed by thiamine-phosphate pyrophosphorylase: C3V43_03045, C3V43_03070, C3V43_02390.
Step 9: Thiamin monophosphate => Thiamin diphosphate. ATP + Thiamin monophosphate <=> ADP + Thiamin diphosphate (R00617, EC 2.7.4.16). Catalysed by thiamine-monophosphate kinase: thiL (C3V43_14175).

Thiamine salvage pathway, HMP/HET => TMP (module M00899, partly present):
Step 1: 5-(2-Hydroxyethyl)-4-methylthiazole => 4-Methyl-5-(2-phosphooxyethyl)thiazole. Reaction R04448. No gene is listed for this step.
Step 2: New starting compound: 4-Amino-5-hydroxymethyl-2-methylpyrimidine => 4-Amino-2-methyl-5-(phosphooxymethyl)pyrimidine. ATP + 4-Amino-5-hydroxymethyl-2-methylpyrimidine <=> ADP + 4-Amino-2-methyl-5-(phosphooxymethyl)pyrimidine (R03471, EC 2.7.1.49). Catalysed by hydroxymethylpyrimidine/phosphomethylpyrimidine kinase: thiD.
Step 3: 4-Amino-2-methyl-5-(phosphooxymethyl)pyrimidine => 4-Amino-5-hydroxymethyl-2-methylpyrimidine diphosphate. Reaction R04509 (thiD), as in step 7 of module M00127.
Step 4: 4-Amino-5-hydroxymethyl-2-methylpyrimidine diphosphate + 4-Methyl-5-(2-phosphooxyethyl)thiazole => Thiamin monophosphate. 4-Amino-5-hydroxymethyl-2-methylpyrimidine diphosphate + 4-Methyl-5-(2-phosphooxyethyl)thiazole <=> Diphosphate + Thiamin monophosphate (R03223, EC 2.5.1.3). Catalysed by thiamine-phosphate pyrophosphorylase: C3V43_03045, C3V43_03070, C3V43_02390.

Further reactions:
  Thiamin monophosphate => Thiamine. Thiamin monophosphate + H2O <=> Thiamine + Orthophosphate (R02135, EC 3.1.3.1, 3.1.3.100). Catalysed by alkaline phosphatase: C3V43_06070, C3V43_11030; ribosome biogenesis GTPase / thiamine phosphate phosphatase: rsgA (C3V43_07240).
  Thiamine => Thiamin diphosphate. ATP + Thiamine <=> AMP + Thiamin diphosphate (R00619, EC 2.7.6.2). Catalysed by thiamine pyrophosphokinase: C3V43_07395.
  Thiamin diphosphate => Thiamin monophosphate. Thiamin diphosphate + H2O <=> Thiamin monophosphate + Orthophosphate (R00615, EC 3.6.1.-). Catalysed by ribosome biogenesis GTPase / thiamine phosphate phosphatase: rsgA.
  Thiamin diphosphate => Thiamin triphosphate. Thiamin diphosphate + ADP <=> Thiamin triphosphate + AMP (R11319, EC 2.7.4.3). Catalysed by adenylate kinase: C3V43_13945.
  D-Glyceraldehyde 3-phosphate + Pyruvate => 1-Deoxy-D-xylulose 5-phosphate. Pyruvate + D-Glyceraldehyde 3-phosphate <=> 1-Deoxy-D-xylulose 5-phosphate + CO2 (R05636, EC 2.2.1.7). Catalysed by 1-deoxy-D-xylulose-5-phosphate synthase: dxs (C3V43_11800).
